# Protein homeostasis > ubiquitin-proteasome system > ubiquitin-fold protein deconjugation > RUB deconjugation > COP9 signalosome complex > component CSN7

Organism: Chlamydomonas reinhardtii
Source: MapMan bin assignment (PLAZA 5.0)

Genes assigned to this bin (1):
- CHLRE_16g651500v5 (uncharacterized protein)

Identifier: 19.2.3.3.1.7
Parent bin: Protein homeostasis > ubiquitin-proteasome system > ubiquitin-fold protein deconjugation > RUB deconjugation > COP9 signalosome complex
